One subsystem of EMBL GEMs Acinetobacter defluvii WCHA30, a genome-scale metabolic model of Acinetobacter defluvii WCHA30: 11 reactions and 13 genes.
The model file names no subsystems; reactions are grouped by the subsystem or pathway that their identifiers have in BiGG, VMH, KEGG or MetaCyc, so a group may be only a fragment of its pathway.

1. Acetate kinase, EC 2.7.2.15
   Acetate + ATP ⇌ Acetyl phosphate + ADP  (cytosol)
   Genes: WP_065993008.1 or WP_065993480.1

2. Phosphotransacetylase, EC 2.3.1.8
   Acetyl-CoA + Phosphate ⇌ Acetyl phosphate + Coenzyme A  (cytosol)
   Genes: WP_065993479.1

3. Acetyl-CoA synthetase, EC 6.2.1.1
   Acetate + ATP + Coenzyme A → Acetyl-CoA + AMP + Diphosphate  (cytosol)
   Genes: WP_065993230.1

4. Acetaldehyde dehydrogenase (acetylating), EC 1.2.1.10
   Acetaldehyde + Coenzyme A + Nicotinamide adenine dinucleotide ⇌ Acetyl-CoA + H+ + Nicotinamide adenine dinucleotide - reduced  (cytosol)
   Genes: WP_033917430.1 or WP_065993369.1 or WP_065995276.1

5. Succinyl-CoA:acetate CoA transferase, EC 2.8.3.18
   Acetate + Succinyl-CoA ⇌ Acetyl-CoA + Succinate  (cytosol)
   Genes: WP_065993828.1

6. Aldose reductase (acetol)
   Acetol + H+ + Nicotinamide adenine dinucleotide phosphate - reduced → (S)-Propane-1,2-diol + Nicotinamide adenine dinucleotide phosphate  (cytosol)

7. (S)-Malate:(acceptor) oxidoreductase, EC 1.1.5.4
   Flavin adenine dinucleotide oxidized + L-Malate → Flavin adenine dinucleotide reduced + Oxaloacetate  (cytosol)
   Genes: WP_065991903.1

8. D-Lactaldehyde NAD+ oxidoreductase (glutathione-formylating)
   Reduced glutathione + D-Lactaldehyde + Nicotinamide adenine dinucleotide ⇌ H+ + (R)-S-Lactoylglutathione + Nicotinamide adenine dinucleotide - reduced  (cytosol)
   Genes: WP_065993933.1

9. D-lactate dehydrogenase, EC 1.1.1.28
   D-Lactate + Nicotinamide adenine dinucleotide ⇌ H+ + Nicotinamide adenine dinucleotide - reduced + Pyruvate  (cytosol)
   Genes: WP_065994614.1

10. Alcohol dehydrogenase  reverse rxn  acetaldehyde   ethanol, EC 1.1.1.71
   Acetaldehyde + H+ + Nicotinamide adenine dinucleotide - reduced → Ethanol + Nicotinamide adenine dinucleotide  (cytosol)
   Genes: WP_065994937.1

11. Alcohol dehydrogenase (ethanol), EC 1.1.1.71
   Ethanol + Nicotinamide adenine dinucleotide ⇌ Acetaldehyde + H+ + Nicotinamide adenine dinucleotide - reduced  (cytosol)
   Genes: WP_065993879.1 or WP_065993933.1 or WP_065994937.1 or WP_065995276.1

Subsystem: Pyruvate metabolism